FMN biosynthesis in Clostridium lentum

Class: Cofactor biosynthesis. Proteins placed by automatic annotation (unreviewed entries).

Sub-pathway: FMN from riboflavin (ATP route)
Step 1 of 1: riboflavin kinase (EC 2.7.1.26); FAD synthase (EC 2.7.7.2). Genes: H8R92_09030 (A0A8I0A5P9)
  riboflavin + ATP = FMN + ADP + H(+) [RHEA:14357]
  FMN + ATP + H(+) = FAD + diphosphate [RHEA:17237]
